# RNA processing > organelle machinery > RNA modification > C-to-U RNA editing > PPR-type RNA editing factor activities > RNA editing factor (OTP81)

Organism: Populus trichocarpa
Source: MapMan bin assignment (PLAZA 5.0)

Genes assigned to this bin (2):
- LOC18096699 (putative pentatricopeptide repeat-containing protein At3g15930)
- LOC7468568 (pentatricopeptide repeat-containing protein At2g29760, chloroplastic)

Identifier: 16.11.3.3.4.48
Parent bin: RNA processing > organelle machinery > RNA modification > C-to-U RNA editing > PPR-type RNA editing factor activities
